superpathway of anthocyanin biosynthesis (from cyanidin and cyanidin 3-O-glucoside)

Organism: Zea mays CML69
Source: MaizeGDB_E2P2_CML69 E2P2 pathway table (computationally predicted pathway/genome database)
The source copy stores no step order; order and directions below are inferred from shared metabolites.

Identifier: PWY-5313
Pathway class: Anthocyanin Biosynthesis
Linked pathways: cyanidin -> anthocyanin biosynthesis
Evidence in the reference record: author statement

Summary (from the reference record of this pathway):
General background: The superpathway of anthocyanin biosynthesis that originates from cyanidin and cyanidin 3-O-glucoside comprises the formation of compounds such as rose anthocyanin, anthocyanidin sophoroside and shisonin. Those anthocyanins are flower pigments that contribute to a wide variation of colors in many species representing various structures that range from simple anthocyanin diglucosides to more complex polyacylated anthocyanins. Rose anthocyanins are based on the simple structure of cyanidin 3,5-diglucoside. This anthocyanin is obviously potent enough to provide the wide spectrum of colors found in roses. Like the anthocyanidin 3-glucoside in other plants (compare anthocyanin biosynthesis, anthocyanin biosynthesis (delphinidin 3-O-glucoside)) the anthocyanidin 3,5-diglucoside constitutes the first stable anthocyanin in roses and contributes to its solubility in the vacuole [PMID 11960739]. Insofar the pathway described here is unique to the rose family. Antocyanidins often occur as sophoroside, i.e. a diglucoside that consists of glucose attached to the 2''-O-position of the 3-O-glucose moiety of anthocyanidins. The anthocyanidin that confers the bright blue color to Ipomoea nil (a member of the Convolvulacea) is a sophoroside that forms a complex with several caffeoyl residues, known as Wedding Bells Anthocyanin (HBA). Reddish-brown flowers of dusky mutants of Ipomoea nil contain Heavenly Blue Antocyanin (WBA) representing the most favorite flower hue for Japanese floriculturists [PMID 15842621]. Shisonin, a mono-malonylated anthocyanin, has been found in high amounts in Labiatae. Together with the bi-malonylated anthocyanin salvianin (salvianin biosynthesis) shisonin constitutes a major flower pigment in that genus [PMID 11809447]. Both anthocyanins occur predominantly in different species, i.e. shisonin in Perilla [PMID 12590125] and salvianin in Salvia and share key enzymatic steps of their respective biosyntheses comprising glucosylation and aromatic and aliphatic acylation. About the pathways: Rose anthocyanin The formation of cyanidin 3,5-diglucoside in roses is catalyzed by a distinctive enzyme that is able to glucosylate both the flavonoid A-ring 5-O-position and the 3-O-position of the flavonoid C-ring. In contrast to the two single glucosyltransferases involved in the generation of anthocyanin 3,5-diglucoside in other plants this unique enzyme possesses both catalytic activities and also changes the order of glucosylation [PMID 15944692]. The first intermediate in this pathway is the unstable anthocyanidin-5-O-glucoside which is subsequently further glucosylated to form the stable cyanidin 3,5-diglucoside. Anthocyanin sophoroside The crucial step in the formation of anthocyanidin sophoroside as precursors for HBA and WBA in Ipomoea is catalyzed by the anthocyanidin 3-O-glucoside 2-O''-glucosyltransferase (3GGT). The enzyme adds glucose to anthocyanidin 3-glucosides at the 2''-O-position of the glucose moiety forming the corresponding sophorosides. Although the enzyme accepts all three major anthocyanidin 3-O-glucoside, anthocyanidin 3,5-diglucoside are not suitable substrates for the 3GGT [PMID 15842621]. Shisonin The formation of shisonin, the precursor for the aliphatic acylation with malonyl-CoA to form malonylshisonin is carried out by 3-aromatic acylation of cyanindin 3-O-glucoside with p-coumaric acid [PMID 10845463] followed by the 5-O-glucosylation of the anthocyanin. The exact biosynthetic route towards shisonin is still a matter of debate and the actual succession of 5-O-glucosylation and 3-O-acylation remains to be demonstrated. The anthocyanin-5-O-glucoside-6'''-O-malonyltransferase [PMID 12578391] that produces malonylshisonin expresses a high affinity towards both pelargonidin (salvianin biosynthesis) and cyanidin (shisonin biosynthesis) derived anthocyanidin intermediates forming the corresponding aromatic and aliphatic acylated compounds.

Steps:
1. cyanidin + UDP-α-D-glucose => cyanidin-3-O-β-D-glucoside + UDP + H+ (EC 2.4.1.115; RXN1F-775)
   enzyme: anthocyanidin 3-O-glucosyltransferase, encoded by Zm00020ab108440, Zm00020ab199290, Zm00020ab199350, Zm00020ab326660, Zm00020ab379620
2. cyanidin-3-O-β-D-glucoside + UDP-α-D-glucose => cyanidin 3,5-di-O-β-D-glucoside + UDP (EC 2.4.1.298; RXN-8169)
   enzyme: anthocyanidin 3-O-glucoside 5-O-glucosyltransferase, encoded by Zm00020ab199170, Zm00020ab391410, Zm00020ab391430
3. (E)-4-coumaroyl-CoA + cyanidin-3-O-β-D-glucoside => cyanidin 3-(p-coumaroyl)-glucoside + coenzyme A (EC 2.3.1.215; RXN-8204)
   enzyme: anthocyanidin 3-O-glucoside 6''-O-acyltransferase, encoded by Zm00020ab274820
   follows step 1

Genes (9): Zm00020ab108440, Zm00020ab199290, Zm00020ab199350, Zm00020ab326660, Zm00020ab379620, Zm00020ab199170, Zm00020ab391410, Zm00020ab391430, Zm00020ab274820
